Lipoprotein biosynthesis (diacylglyceryl transfer) in Acinetobacter bereziniae LMG 1003 = CIP 70.12

Class: Protein modification. Proteins placed by automatic annotation (unreviewed entries).

Member: phosphatidylglycerol--prolipoprotein diacylglyceryl transferase (EC 2.5.1.145). Genes: lgt (F938_03467, N9EFJ5)
  L-cysteinyl-[prolipoprotein] + a 1,2-diacyl-sn-glycero-3-phospho-(1'-sn-glycerol) = an S-1,2-diacyl-sn-glyceryl-L-cysteinyl-[prolipoprotein] + sn-glycerol 1-phosphate + H(+) [RHEA:56712]
